Organism: Solanum lycopersicum
Source: MapMan bin assignment (PLAZA 5.0)

Genes assigned to this bin (1):
- Solyc07g045390.3

MapMan bin: Protein biosynthesis > organelle machinery > mitochondrial ribosome > large ribosomal subunit proteome > component mtRPL18
Identifier: 17.7.1.1.17
Parent bin: Protein biosynthesis > organelle machinery > mitochondrial ribosome > large ribosomal subunit proteome
